# Terpenoid backbone biosynthesis - Bacillus cereus biovar anthracis CI
KEGG pathway bal00900
Organism: Bacillus cereus biovar anthracis CI (Prokaryotes > Bacteria > Bacilli > Bacillus)
The steps and any description are KEGG's general ones. This genome's genes are matched to them by orthology.
Class: Metabolism > Metabolism of terpenoids and polyketides

Terpenoids, also known as isoprenoids, are a large class of natural products consisting of isoprene (C5) units. There are two biosynthetic pathways, the mevalonate pathway and the non-mevalonate pathway or the MEP/DOXP pathway, for the terpenoid building blocks: isopentenyl diphosphate (IPP) and dimethylallyl diphosphate (DMAPP). The action of prenyltransferases then generates higher-order building blocks: geranyl diphosphate (GPP), farsenyl diphosphate (FPP), and geranylgeranyl diphosphate (GGPP), which are the precursors of monoterpenoids (C10), sesquiterpenoids (C15), and diterpenoids (C20), respectively. Condensation of these building blocks gives rise to the precursors of sterols (C30) and carotenoids (C40). The MEP/DOXP pathway is absent in higher animals and fungi, but in green plants the MEP/DOXP and mevalonate pathways co-exist in separate cellular compartments. The MEP/DOXP pathway, operating in the plastids, is responsible for the formation of essential oil monoterpenes and linalyl acetate, some sesquiterpenes, diterpenes, and carotenoids and phytol. The mevalonate pathway, operating in the cytosol, gives rise to triterpenes, sterols, and most sesquiterpenes.

## C5 isoprenoid biosynthesis, non-mevalonate pathway (module M00096, complete in this genome)
Step 1: D-Glyceraldehyde 3-phosphate + Pyruvate <=> 1-Deoxy-D-xylulose 5-phosphate. Pyruvate + D-Glyceraldehyde 3-phosphate <=> 1-Deoxy-D-xylulose 5-phosphate + CO2 (R05636, EC 2.2.1.7). Catalysed by 1-deoxy-D-xylulose-5-phosphate synthase: dxs (BACI_c41440).
Step 2: 1-Deoxy-D-xylulose 5-phosphate => 2-C-Methyl-D-erythritol 4-phosphate. 2-C-Methyl-D-erythritol 4-phosphate + NADP+ <=> 1-Deoxy-D-xylulose 5-phosphate + NADPH + H+ (R05688, EC 1.1.1.267). Catalysed by 1-deoxy-D-xylulose-5-phosphate reductoisomerase: BACI_c33050, dxr (BACI_c37720).
Step 3: 2-C-Methyl-D-erythritol 4-phosphate => 4-(Cytidine 5'-diphospho)-2-C-methyl-D-erythritol. 2-C-Methyl-D-erythritol 4-phosphate + CTP <=> 4-(Cytidine 5'-diphospho)-2-C-methyl-D-erythritol + Diphosphate (R05633, EC 2.7.7.60). Catalysed by 2-C-methyl-D-erythritol 4-phosphate cytidylyltransferase: ispD (BACI_c01110).
Step 4: 4-(Cytidine 5'-diphospho)-2-C-methyl-D-erythritol => 2-Phospho-4-(cytidine 5'-diphospho)-2-C-methyl-D-erythritol. 4-(Cytidine 5'-diphospho)-2-C-methyl-D-erythritol + ATP <=> 2-Phospho-4-(cytidine 5'-diphospho)-2-C-methyl-D-erythritol + ADP (R05634, EC 2.7.1.148). Catalysed by 4-diphosphocytidyl-2-C-methyl-D-erythritol kinase: ispE (BACI_c00520).
Step 5: 2-Phospho-4-(cytidine 5'-diphospho)-2-C-methyl-D-erythritol => 2-C-Methyl-D-erythritol 2,4-cyclodiphosphate. 2-Phospho-4-(cytidine 5'-diphospho)-2-C-methyl-D-erythritol <=> 2-C-Methyl-D-erythritol 2,4-cyclodiphosphate + CMP (R05637, EC 4.6.1.12). Catalysed by 2-C-methyl-D-erythritol 2,4-cyclodiphosphate synthase: ispF (BACI_c01120).
Step 6: 2-C-Methyl-D-erythritol 2,4-cyclodiphosphate => 1-Hydroxy-2-methyl-2-butenyl 4-diphosphate. 2-C-Methyl-D-erythritol 2,4-cyclodiphosphate + 2 Reduced ferredoxin <=> 1-Hydroxy-2-methyl-2-butenyl 4-diphosphate + H2O + 2 Oxidized ferredoxin (R08689, EC 1.17.7.1). Catalysed by (E)-4-hydroxy-3-methylbut-2-enyl-diphosphate synthase: gcpE (BACI_c42490). Alternatively: 1-Hydroxy-2-methyl-2-butenyl 4-diphosphate + H2O + Oxidized flavodoxin <=> 2-C-Methyl-D-erythritol 2,4-cyclodiphosphate + Reduced flavodoxin (R10859, EC 1.17.7.3). Catalysed by (E)-4-hydroxy-3-methylbut-2-enyl-diphosphate synthase: gcpE.
Step 7: 1-Hydroxy-2-methyl-2-butenyl 4-diphosphate => Isopentenyl diphosphate. 1-Hydroxy-2-methyl-2-butenyl 4-diphosphate + 2 Reduced ferredoxin + 2 H+ <=> Isopentenyl diphosphate + 2 Oxidized ferredoxin + H2O (R05884, EC 1.17.7.4). Catalysed by 4-hydroxy-3-methylbut-2-en-1-yl diphosphate reductase: lytB (BACI_c42580).
Step 8: Isopentenyl diphosphate <=> Dimethylallyl diphosphate (R01123, EC 5.3.3.2). Catalysed by isopentenyl-diphosphate Delta-isomerase: fni (BACI_c15430).

## C10-C20 isoprenoid biosynthesis, bacteria (module M00364, complete in this genome)
Step 1: Dimethylallyl diphosphate + Isopentenyl diphosphate => Geranyl diphosphate. Dimethylallyl diphosphate + Isopentenyl diphosphate <=> Diphosphate + Geranyl diphosphate (R01658, EC 2.5.1.1). Catalysed by geranylgeranyl diphosphate synthase, type II: ispA (BACI_c41450).
Step 2: Geranyl diphosphate + Isopentenyl diphosphate => trans,trans-Farnesyl diphosphate. Geranyl diphosphate + Isopentenyl diphosphate <=> Diphosphate + trans,trans-Farnesyl diphosphate (R02003, EC 2.5.1.10). Catalysed by geranylgeranyl diphosphate synthase, type II: ispA.
Step 3: trans,trans-Farnesyl diphosphate + Isopentenyl diphosphate => Geranylgeranyl diphosphate. trans,trans-Farnesyl diphosphate + Isopentenyl diphosphate <=> Diphosphate + Geranylgeranyl diphosphate (R02061, EC 2.5.1.29). Catalysed by geranylgeranyl diphosphate synthase, type II: ispA.

## Further reactions
* Acetyl-CoA <=> Acetoacetyl-CoA. 2 Acetyl-CoA <=> CoA + Acetoacetyl-CoA (R00238, EC 2.3.1.9). Catalysed by acetyl-CoA C-acetyltransferase: BACI_c35720, thlA (BACI_c39880), atoB (BACI_c53390).
* 1-Hydroxy-2-methyl-2-butenyl 4-diphosphate => Dimethylallyl diphosphate. Dimethylallyl diphosphate + 2 Oxidized ferredoxin + H2O <=> 1-Hydroxy-2-methyl-2-butenyl 4-diphosphate + 2 Reduced ferredoxin + 2 H+ (R08210, EC 1.17.7.4). Catalysed by 4-hydroxy-3-methylbut-2-en-1-yl diphosphate reductase: lytB.
* trans,trans-Farnesyl diphosphate => di-trans,poly-cis-Undecaprenyl diphosphate. trans,trans-Farnesyl diphosphate + 8 Isopentenyl diphosphate <=> di-trans,poly-cis-Undecaprenyl diphosphate + 8 Diphosphate (R06447, EC 2.5.1.31). Catalysed by undecaprenyl diphosphate synthase: uppS (BACI_c37740).
* trans,trans-Farnesyl diphosphate => all-trans-Heptaprenyl diphosphate. trans,trans-Farnesyl diphosphate + 4 Isopentenyl diphosphate <=> all-trans-Heptaprenyl diphosphate + 4 Diphosphate (R09247, EC 2.5.1.30). Catalysed by heptaprenyl diphosphate synthase component 1: hepS (BACI_c15550), hepT (BACI_c15570).

## Compounds on the reference map, across all species
Pyruvate; Acetyl-CoA; D-Glyceraldehyde 3-phosphate; Isopentenyl diphosphate; Dimethylallyl diphosphate; Acetoacetyl-CoA; Geranyl diphosphate; Geranylgeranyl diphosphate; (S)-3-Hydroxy-3-methylglutaryl-CoA; (R)-Mevalonate; trans,trans-Farnesyl diphosphate; Dolichyl diphosphate; (R)-5-Phosphomevalonate; (2E,6E)-Farnesol; (R)-5-Diphosphomevalonate; all-trans-Hexaprenyl diphosphate; cis-1,4-Polyisoprene; 2-trans,6-trans-Farnesal; all-trans-Nonaprenyl diphosphate; all-trans-Octaprenyl diphosphate; all-trans-Heptaprenyl diphosphate; Protein C-terminal S-farnesyl-L-cysteine; di-trans,poly-cis-Undecaprenyl diphosphate; Protein C-terminal S-farnesyl-L-cysteine methyl ester; Phytyl diphosphate; ditrans,polycis-Polyprenyl diphosphate; 2-C-Methyl-D-erythritol 4-phosphate; 4-(Cytidine 5'-diphospho)-2-C-methyl-D-erythritol; 2-Phospho-4-(cytidine 5'-diphospho)-2-C-methyl-D-erythritol; 1-Deoxy-D-xylulose 5-phosphate; 2-C-Methyl-D-erythritol 2,4-cyclodiphosphate; 1-Hydroxy-2-methyl-2-butenyl 4-diphosphate; Isoprene; 2-cis,6-trans-Farnesyl diphosphate; all-trans-Decaprenyl diphosphate; trans,octacis-Decaprenyl diphosphate; Farnesylcysteine; 2-cis,6-cis-Farnesyl diphosphate; tritrans,heptacis-Undecaprenyl diphosphate; trans,polycis-Polyprenyl diphosphate; S-Farnesyl protein; trans,trans-Farnesyl phosphate

## Modules complete in this genome
* C10-C20 isoprenoid biosynthesis, bacteria (M00364)
* C5 isoprenoid biosynthesis, non-mevalonate pathway (M00096)
